Pathway: beta-Alanine metabolism - Dissulfurispira thermophila
KEGG pathway dtp00410
Organism: Dissulfurispira thermophila (Prokaryotes > Bacteria > Nitrospirota > Dissulfurispira)
The steps and any description are KEGG's general ones. This genome's genes are matched to them by orthology.
Class: Metabolism > Metabolism of other amino acids

[Reactions]
beta-Alanine => Pantothenate. ATP + (R)-Pantoate + beta-Alanine <=> AMP + Diphosphate + Pantothenate (R02473, EC 6.3.2.1). Catalysed by pantoate--beta-alanine ligase: panC (JZK55_09030).
L-Aspartate => beta-Alanine. L-Aspartate <=> beta-Alanine + CO2 (R00489, EC 4.1.1.11). Catalysed by aspartate 1-decarboxylase: panD (JZK55_07310).
